Anaplerotic Reactions in Thiolapillus brandeum Hiromi 1
Subsystem of EMBL GEMs Thiolapillus brandeum Hiromi 1, a genome-scale metabolic model of Thiolapillus brandeum Hiromi 1. It holds 3 reactions and 3 genes.
The model file names no subsystems; reactions are grouped by the subsystem or pathway that their identifiers have in BiGG, VMH, KEGG or MetaCyc, so a group may be only a fragment of its pathway.

reaction | equation | compartment | EC | gene rule | PMID
Malic enzyme (NAD) | L-Malate + NAD+ -> CO2 + NADH + Pyruvate | cytosol | 1.1.1.39 | WP_041064385.1 | -
Inorganic diphosphatase | H2O + Diphosphate -> H+ + 2 Phosphate | cytosol | 3.6.1.1 | WP_041064255.1 or WP_041067989.1 | -
Inorganic triphosphatase | H2O + Inorganic triphosphate -> H+ + Phosphate + Diphosphate | cytosol | 3.6.1.25 | WP_041067989.1 | -

Genes: WP_041064385.1, WP_041064255.1, WP_041067989.1